Selenocysteinyl-tRNA(Sec) biosynthesis in Exophiala dermatitidis NIH/UT8656

Class: Aminoacyl-tRNA biosynthesis. Proteins placed by automatic annotation (unreviewed entries).

Other members. Genes: HMPREF1120_01694 (H6BTA7), HMPREF1120_05553 (H6BYE1)
